# Protein translocation > endoplasmic reticulum > co-translational insertion system > SRP (signal recognition particle) complex

Organism: Vaccinium macrocarpon
Source: MapMan bin assignment (PLAZA 5.0)

Protein translocation > endoplasmic reticulum > co-translational insertion system > SRP (signal recognition particle) complex > component SRP19 (1):
- vmacro08000

Protein translocation > endoplasmic reticulum > co-translational insertion system > SRP (signal recognition particle) complex > component SRP72 (1):
vmacro01091

Protein translocation > endoplasmic reticulum > co-translational insertion system > SRP (signal recognition particle) complex > component SRP9 (1):
vmacro11045

Protein translocation > endoplasmic reticulum > co-translational insertion system > SRP (signal recognition particle) complex > component SRP54 (2):
vmacro16880 vmacro19006

Protein translocation > endoplasmic reticulum > co-translational insertion system > SRP (signal recognition particle) complex > component SRP68 (2):
vmacro06162, vmacro19178

Identifier: 23.3.1.1
Parent bin: Protein translocation > endoplasmic reticulum > co-translational insertion system
Child terms with annotated genes: Protein translocation > endoplasmic reticulum > co-translational insertion system > SRP (signal recognition particle) complex > component SRP19 (1); Protein translocation > endoplasmic reticulum > co-translational insertion system > SRP (signal recognition particle) complex > component SRP72 (1); Protein translocation > endoplasmic reticulum > co-translational insertion system > SRP (signal recognition particle) complex > component SRP9 (1); Protein translocation > endoplasmic reticulum > co-translational insertion system > SRP (signal recognition particle) complex > component SRP54 (2); Protein translocation > endoplasmic reticulum > co-translational insertion system > SRP (signal recognition particle) complex > component SRP68 (2)
